Phosphatidylethanolamine biosynthesis in Roseovarius halotolerans

Class: Phospholipid metabolism. Proteins placed by automatic annotation (unreviewed entries).

Sub-pathway: phosphatidylethanolamine from CDP-diacylglycerol
Step 2 of 2: phosphatidylserine decarboxylase (EC 4.1.1.65). Genes: psd (ROH8110_02060, A0A1X6Z4W7)
  a 1,2-diacyl-sn-glycero-3-phospho-L-serine + H(+) = a 1,2-diacyl-sn-glycero-3-phosphoethanolamine + CO2 [RHEA:20828]
